# Protein biosynthesis > translation initiation > Pre-Initiation Complex (PIC) module > eIF2 Met-tRNA binding factor activity > eIF2-GDP recycling complex (eIF2B) > component eIF2B-epsilon

Organism: Selaginella moellendorffii
Source: MapMan bin assignment (PLAZA 5.0)

Genes assigned to this bin (2):
- SMO117G0151
- SMO356G0330

Identifier: 17.4.1.2.3.5
Parent bin: Protein biosynthesis > translation initiation > Pre-Initiation Complex (PIC) module > eIF2 Met-tRNA binding factor activity > eIF2-GDP recycling complex (eIF2B)
